Organism: Eurypyga helias. Proteins placed by automatic annotation (unreviewed entries).

Member: UTP--glucose-1-phosphate uridylyltransferase (EC 2.7.7.9). Genes: N326_03785 (A0A093J5W1)
  alpha-D-glucose 1-phosphate + UTP + H(+) = UDP-alpha-D-glucose + diphosphate [RHEA:19889]

Pathway: glycogen biosynthesis (glycan biosynthesis) in Eurypyga helias.
